Urea degradation in Botrytis hyacinthi

Class: Nitrogen metabolism. Proteins placed by automatic annotation (unreviewed entries).

Sub-pathway: CO(2) and NH(3) from urea (urease route)
Step 1 of 1: urease (EC 3.5.1.5). Genes: BHYA_0259g00050 (A0A4Z1GGX4)
  urea + 2 H2O + H(+) = hydrogencarbonate + 2 NH4(+) [RHEA:20557]
